Toll-like receptor signaling pathway - Pempheris klunzingeri
KEGG pathway pklu04620
Organism: Pempheris klunzingeri (Eukaryotes > Animals > Fishes > other Teleostei)
Derived from the reference map by orthology, which does not show that the pathway is active here.
Only part of this genome's gene assignments is listed here.
Class: Organismal Systems > Immune system

Interactions and regulation (reference wiring, genes placed by orthology):
- Key: -> activation, -| inhibition, => induced expression, =| repressed expression, --- binding, -+- dissociation, ..> indirect effect, -/- lost interaction, ... state change.
- tlr1 --- tlr18/tlr2
- tlr18/tlr2 -> rac1b/139220399 [RAC1]; the complex of myd88 + tollip + tirap
- rac1b/139220399 [RAC1] -> pik3cb group (pik3cb, pik3ca, pik3cd, pik3r3b, pik3r2, pik3r1, 139213969 [PIK3CA_B_D], 139222504 [PIK3CA_B_D], 139202719 [PIK3R1_2_3], 139204217 [PIK3R1_2_3], 139214215 [PIK3R1_2_3])
- pik3cb group -> akt2 group (akt2, akt1, akt3b, 139210504 [AKT], 139213539 [AKT]) (indirect effect)
- akt2 group -> nfkb1/rela (indirect effect)
- nfkb1/rela => tnfa; 139203500 [IL1B]; il6; il12a group (il12a, il12b2, il12ba, il12bb, 139214790 [IL12A]); 139201606 [CCL4]/139202019 [CCL4]
- myd88 -> fadd; the complex of irak1 + irak4
- fadd -> casp10/casp8/139214056 [CASP8]
- the complex of irak1 + irak4 -> traf6
- traf6 -> map3k7/139211827 [MAP3K7]; irf5
- map3k7/139211827 [MAP3K7] -> ikbkb; map2k6/139216708 [MAP2K6]; map2k4a/map2k4b/map2k7 (phosphorylation)
- ikbkb phosphorylates nfkbiab/nfkbiaa
- nfkbiab/nfkbiaa -| nfkb1/rela
- map2k4a/map2k4b/map2k7 phosphorylates mapk9 group (mapk9, mapk8a, mapk10, mapk8b)
- mapk9 group phosphorylates jun/june/139214077 [JUN]
- jun/june/139214077 [JUN] => tnfa; 139203500 [IL1B]; il6; il12a group; 139201606 [CCL4]/139202019 [CCL4]
- map2k6/139216708 [MAP2K6] phosphorylates mapk12a group (mapk12a, mapk13, mapk14a, mapk14b, mapk12b, mapk11, 139209461 [P38])
- mapk12a group -> jun/june/139214077 [JUN]
- irf5 => tnfa; 139203500 [IL1B]; il6; il12a group; ifnphi4/139216261 [IFNA]/139219946 [IFNA]
- irf5 is linked to 139201606 [CCL4]/139202019 [CCL4] (relation type not given)
- the complex of myd88 + tirap -> traf6
- tab1 --- tab2; map3k7/139211827 [MAP3K7]
- the complex of ikbkb + ikbkg -> nfkb1
- ripk1l -| traf6
- map2k1/map2k2a/map2k2b phosphorylates mapk1/mapk3
- mapk1/mapk3 -> jun/june/139214077 [JUN]
- tlr3 -> ticam1
- ticam1 -> traf3; the complex of traf6 + ripk1l
- the complex of traf6 + ripk1l -> map3k7/139211827 [MAP3K7]
- traf3 -> tbk1
- tbk1 -> irf7; irf3 (phosphorylation)
- irf7 => ifnphi4/139216261 [IFNA]/139219946 [IFNA]
- irf3 => cd40/139205854 [TNFRSF5]; 139200541 [CD86]; 139211202 [CXCL9]
- tlr7/tlr9/139208669 [TLR8] --- myd88
- myd88 -> irak1
- irak4 --- traf6
- irak4 -> irak1 (phosphorylation)
- irak1 -> irf7 (phosphorylation)
- traf6 -> irf7 (phosphorylation)
- ifnphi4/139216261 [IFNA]/139219946 [IFNA] -> 139208266 [IFNAR2]
- 139208266 [IFNAR2] -> jak1; tyk2
- tyk2 -> the complex of stat2 + stat1a
- jak1 -> the complex of stat2 + stat1a
- stat1a => 139211202 [CXCL9]

Genes:
- pik3cb (139199742): phosphatidylinositol-4,5-bisphosphate 3-kinase catalytic subunit alpha/beta/delta [K00922; EC 2.7.1.153]
- pik3ca (139202347): phosphatidylinositol-4,5-bisphosphate 3-kinase catalytic subunit alpha/beta/delta [K00922; EC 2.7.1.153]
- pik3cd (139209610): phosphatidylinositol-4,5-bisphosphate 3-kinase catalytic subunit alpha/beta/delta [K00922; EC 2.7.1.153]
- 139213969: phosphatidylinositol-4,5-bisphosphate 3-kinase catalytic subunit alpha/beta/delta [K00922; EC 2.7.1.153]
- 139222504: phosphatidylinositol-4,5-bisphosphate 3-kinase catalytic subunit alpha/beta/delta [K00922; EC 2.7.1.153]
- ctsk (139204983): cathepsin K [K01371; EC 3.4.22.38]
- ctss1 (139216010): cathepsin K [K01371; EC 3.4.22.38]
- fadd (139218385): FAS-associated death domain protein [K02373]
- nfkb1 (139206751): nuclear factor NF-kappa-B p105 subunit [K02580]
- pik3r3b (139202284): phosphoinositide-3-kinase regulatory subunit alpha/beta/delta [K02649]
- 139202719: phosphoinositide-3-kinase regulatory subunit alpha/beta/delta [K02649]
- 139204217: phosphoinositide-3-kinase regulatory subunit alpha/beta/delta [K02649]
- pik3r2 (139213949): phosphoinositide-3-kinase regulatory subunit alpha/beta/delta [K02649]
- 139214215: phosphoinositide-3-kinase regulatory subunit alpha/beta/delta [K02649]
- pik3r1 (139218456): phosphoinositide-3-kinase regulatory subunit alpha/beta/delta [K02649]
- ripk1l (139214021): receptor-interacting serine/threonine-protein kinase 1 [K02861; EC 2.7.11.1]
- tnfa (139215420): tumor necrosis factor superfamily, member 2 [K03156]
- 139205854: tumor necrosis factor receptor superfamily member 5 [K03160]
- cd40 (139209731): tumor necrosis factor receptor superfamily member 5 [K03160]
- traf3 (139211696): TNF receptor-associated factor 3 [K03174]
- traf6 (139219228): TNF receptor-associated factor 6 [K03175; EC 2.3.2.27]
- map2k1 (139201351): mitogen-activated protein kinase kinase 1 [K04368; EC 2.7.12.2]
- map2k2a (139202489): mitogen-activated protein kinase kinase 2 [K04369; EC 2.7.12.2]
- map2k2b (139213821): mitogen-activated protein kinase kinase 2 [K04369; EC 2.7.12.2]
- mapk1 (139203381): mitogen-activated protein kinase 1/3 [K04371; EC 2.7.11.24]
- mapk3 (139217351): mitogen-activated protein kinase 1/3 [K04371; EC 2.7.11.24]
- rac1b (139216128): Ras-related C3 botulinum toxin substrate 1 [K04392]
- 139220399: Ras-related C3 botulinum toxin substrate 1 [K04392]
- casp10 (139208530): caspase 8 [K04398; EC 3.4.22.61]
- casp8 (139214055): caspase 8 [K04398; EC 3.4.22.61]
- 139214056: caspase 8 [K04398; EC 3.4.22.61]
- tab1 (139225788): TAK1-binding protein 1 [K04403]
- tab2 (139217750): TAK1-binding protein 2 [K04404]
- 139211827: mitogen-activated protein kinase kinase kinase 7 [K04427; EC 2.7.11.25]
- map3k7 (139217649): mitogen-activated protein kinase kinase kinase 7 [K04427; EC 2.7.11.25]
- map2k4a (139216558): mitogen-activated protein kinase kinase 4 [K04430; EC 2.7.12.2]
- map2k4b (139219511): mitogen-activated protein kinase kinase 4 [K04430; EC 2.7.12.2]
- map2k7 (139198633): mitogen-activated protein kinase kinase 7 [K04431; EC 2.7.12.2]
- 139216708: mitogen-activated protein kinase kinase 6 [K04433; EC 2.7.12.2]
- map2k6 (139219496): mitogen-activated protein kinase kinase 6 [K04433; EC 2.7.12.2]
- mapk9 (139207696): mitogen-activated protein kinase 8/9/10 (c-Jun N-terminal kinase) [K04440; EC 2.7.11.24]
- mapk8a (139211044): mitogen-activated protein kinase 8/9/10 (c-Jun N-terminal kinase) [K04440; EC 2.7.11.24]
- mapk10 (139219048): mitogen-activated protein kinase 8/9/10 (c-Jun N-terminal kinase) [K04440; EC 2.7.11.24]
- mapk8b (139220395): mitogen-activated protein kinase 8/9/10 (c-Jun N-terminal kinase) [K04440; EC 2.7.11.24]
- mapk12a (139201844): p38 MAP kinase [K04441; EC 2.7.11.24]
- mapk13 (139209381): p38 MAP kinase [K04441; EC 2.7.11.24]
- 139209461: p38 MAP kinase [K04441; EC 2.7.11.24]
- mapk14a (139209578): p38 MAP kinase [K04441; EC 2.7.11.24]
- mapk14b (139209872): p38 MAP kinase [K04441; EC 2.7.11.24]
- mapk12b (139221542): p38 MAP kinase [K04441; EC 2.7.11.24]
- mapk11 (139222172): p38 MAP kinase [K04441; EC 2.7.11.24]
- jun (139202917): transcription factor AP-1 [K04448]
- 139214077: transcription factor AP-1 [K04448]
- june (139219137): transcription factor AP-1 [K04448]
- akt2 (139200217): RAC serine/threonine-protein kinase [K04456; EC 2.7.11.1]
- 139210504: RAC serine/threonine-protein kinase [K04456; EC 2.7.11.1]
- akt1 (139211620): RAC serine/threonine-protein kinase [K04456; EC 2.7.11.1]
- 139213539: RAC serine/threonine-protein kinase [K04456; EC 2.7.11.1]
- akt3b (139224906): RAC serine/threonine-protein kinase [K04456; EC 2.7.11.1]
- 139203500: interleukin 1 beta [K04519]
- myd88 (139220830): myeloid differentiation primary response protein MyD88 [K04729]
- irak1 (139210211): interleukin-1 receptor-associated kinase 1 [K04730; EC 2.7.11.1]
- irak4 (139200934): interleukin-1 receptor-associated kinase 4 [K04733; EC 2.7.11.1]
- nfkbiab (139212056): NF-kappa-B inhibitor alpha [K04734]
- nfkbiaa (139217543): NF-kappa-B inhibitor alpha [K04734]
- rela (139222618): transcription factor p65 [K04735]
- 139208266: interferon receptor 2 [K05131]
- tlr1 (139207709): toll-like receptor 1 [K05398]
- bpifcl (139209684): lipopolysaccharide-binding protein [K05399]
- tlr3 (139198661): toll-like receptor 3 [K05401]
- tollip (139204837): toll-interacting protein [K05402]
- tirap (139200335): toll-interleukin 1 receptor (TIR) domain-containing adaptor protein [K05403]
- tlr7 (139208194): toll-like receptor 7 [K05404]
- tlr9 (139209492): toll-like receptor 7 [K05404]
- il6 (139215968): interleukin 6 [K05405]
- il12a (139200145): interleukin 12A [K05406]
- 139214790: interleukin 12A [K05406]
- tbk1 (139222049): TANK-binding kinase 1 [K05410; EC 2.7.11.10]
- irf3 (139219801): interferon regulatory factor 3 [K05411]
- 139200541: CD86 antigen [K05413]
- 139216261: interferon alpha [K05414]
- ifnphi4 (139219708): interferon alpha [K05414]
- 139219946: interferon alpha [K05414]
- 139211202: C-X-C motif chemokine 9 [K05416]
- il12b2 (139203597): interleukin 12B [K05425]
- il12ba (139207332): interleukin 12B [K05425]
- il12bb (139213246): interleukin 12B [K05425]
- ticam1 (139214117): toll-like receptor adapter molecule 1 [K05842]
- ikbkb (139203858): inhibitor of nuclear factor kappa-B kinase subunit beta [K07209; EC 2.7.11.10]
- ikbkg (139210182): inhibitor of nuclear factor kappa-B kinase subunit gamma [K07210]
- irf5 (139221860): interferon regulatory factor 5 [K09446]
- irf7 (139201008): interferon regulatory factor 7 [K09447]
- tlr18 (139204890): toll-like receptor 2 [K10159]
- tlr2 (139222547): toll-like receptor 2 [K10159]
- 139208669: toll-like receptor 8 [K10170]
- jak1 (139203213): Janus kinase 1 [K11217; EC 2.7.10.2]
- tyk2 (139217037): non-receptor tyrosine-protein kinase TYK2 [K11219; EC 2.7.10.2]
- stat1a (139223802): signal transducer and activator of transcription 1 [K11220]
- stat2 (139207928): signal transducer and activator of transcription 2 [K11221]
- 139201606: monocyte chemotactic protein 1B-like [K12964]
- 139202019: C-C motif chemokine 4-like [K12964]
